Organism: Lichenicola cladoniae. Proteins placed by automatic annotation (unreviewed entries).

Sub-pathway: 2-hydroxy-3-oxobutyl phosphate from D-ribulose 5-phosphate
Step 1 of 1: 3,4-dihydroxy-2-butanone-4-phosphate synthase (EC 4.1.99.12); GTP cyclohydrolase II (EC 3.5.4.25). Genes: ribB (HN018_01915, A0A6M8HK09)
  D-ribulose 5-phosphate = (2S)-2-hydroxy-3-oxobutyl phosphate + formate + H(+) [RHEA:18457]
  GTP + 4 H2O = 2,5-diamino-6-hydroxy-4-(5-phosphoribosylamino)-pyrimidine + formate + 2 phosphate + 3 H(+) [RHEA:23704]

Sub-pathway: riboflavin from 2-hydroxy-3-oxobutyl phosphate and 5-amino-6-(D-ribitylamino)uracil
Step 1 of 2: 6,7-dimethyl-8-ribityllumazine synthase (EC 2.5.1.78). Genes: ribH (HN018_01920, A0A6M8HGC7)
  (2S)-2-hydroxy-3-oxobutyl phosphate + 5-amino-6-(D-ribitylamino)uracil = 6,7-dimethyl-8-(1-D-ribityl)lumazine + phosphate + 2 H2O + H(+) [RHEA:26152]

Not placed at a step:
Other members. Genes: ribD (HN018_01910, A0A6M8HVG3)

Pathway: riboflavin biosynthesis (cofactor biosynthesis) in Lichenicola cladoniae.
